Terpenoid backbone biosynthesis - Candidatus Endoriftia persephonae
KEGG pathway eps00900
Organism: Candidatus Endoriftia persephonae (Prokaryotes > Bacteria > other Gammaproteobacteria > Endoriftia)
Derived from the reference map by orthology, which does not show that the pathway is active here.
Only part of this genome's gene assignments is listed here.
Class: Metabolism > Metabolism of terpenoids and polyketides

C5 isoprenoid biosynthesis, non-mevalonate pathway (module M00096, partly present):
(1) D-Glyceraldehyde 3-phosphate + Pyruvate <=> 1-Deoxy-D-xylulose 5-phosphate. Pyruvate + D-Glyceraldehyde 3-phosphate <=> 1-Deoxy-D-xylulose 5-phosphate + CO2 (R05636, EC 2.2.1.7). Catalysed by 1-deoxy-D-xylulose-5-phosphate synthase: dxs (L0Y14_04090).
(2) 1-Deoxy-D-xylulose 5-phosphate => 2-C-Methyl-D-erythritol 4-phosphate. 2-C-Methyl-D-erythritol 4-phosphate + NADP+ <=> 1-Deoxy-D-xylulose 5-phosphate + NADPH + H+ (R05688, EC 1.1.1.267). Catalysed by 1-deoxy-D-xylulose-5-phosphate reductoisomerase: ispC (L0Y14_04835).
(3) 2-C-Methyl-D-erythritol 4-phosphate => 4-(Cytidine 5'-diphospho)-2-C-methyl-D-erythritol. 2-C-Methyl-D-erythritol 4-phosphate + CTP <=> 4-(Cytidine 5'-diphospho)-2-C-methyl-D-erythritol + Diphosphate (R05633, EC 2.7.7.60). Catalysed by 2-C-methyl-D-erythritol 4-phosphate cytidylyltransferase: ispD (L0Y14_04630).
(4) 4-(Cytidine 5'-diphospho)-2-C-methyl-D-erythritol => 2-Phospho-4-(cytidine 5'-diphospho)-2-C-methyl-D-erythritol. 4-(Cytidine 5'-diphospho)-2-C-methyl-D-erythritol + ATP <=> 2-Phospho-4-(cytidine 5'-diphospho)-2-C-methyl-D-erythritol + ADP (R05634, EC 2.7.1.148). Catalysed by 4-diphosphocytidyl-2-C-methyl-D-erythritol kinase: ispE (L0Y14_01670).
(5) 2-Phospho-4-(cytidine 5'-diphospho)-2-C-methyl-D-erythritol => 2-C-Methyl-D-erythritol 2,4-cyclodiphosphate. 2-Phospho-4-(cytidine 5'-diphospho)-2-C-methyl-D-erythritol <=> 2-C-Methyl-D-erythritol 2,4-cyclodiphosphate + CMP (R05637, EC 4.6.1.12). Catalysed by 2-C-methyl-D-erythritol 2,4-cyclodiphosphate synthase: ispF (L0Y14_04640).
(6) 2-C-Methyl-D-erythritol 2,4-cyclodiphosphate => 1-Hydroxy-2-methyl-2-butenyl 4-diphosphate. 2-C-Methyl-D-erythritol 2,4-cyclodiphosphate + 2 Reduced ferredoxin <=> 1-Hydroxy-2-methyl-2-butenyl 4-diphosphate + H2O + 2 Oxidized ferredoxin (R08689, EC 1.17.7.1). Catalysed by (E)-4-hydroxy-3-methylbut-2-enyl-diphosphate synthase: ispG (L0Y14_03845). Alternatively: 1-Hydroxy-2-methyl-2-butenyl 4-diphosphate + H2O + Oxidized flavodoxin <=> 2-C-Methyl-D-erythritol 2,4-cyclodiphosphate + Reduced flavodoxin (R10859, EC 1.17.7.3). Catalysed by (E)-4-hydroxy-3-methylbut-2-enyl-diphosphate synthase: ispG.
(7) 1-Hydroxy-2-methyl-2-butenyl 4-diphosphate => Isopentenyl diphosphate. 1-Hydroxy-2-methyl-2-butenyl 4-diphosphate + 2 Reduced ferredoxin + 2 H+ <=> Isopentenyl diphosphate + 2 Oxidized ferredoxin + H2O (R05884, EC 1.17.7.4). Catalysed by 4-hydroxy-3-methylbut-2-en-1-yl diphosphate reductase: ispH (L0Y14_13670).
(8) Isopentenyl diphosphate <=> Dimethylallyl diphosphate. Reaction R01123.

C10-C20 isoprenoid biosynthesis, bacteria (module M00364, partly present):
(1) Dimethylallyl diphosphate + Isopentenyl diphosphate => Geranyl diphosphate. Dimethylallyl diphosphate + Isopentenyl diphosphate <=> Diphosphate + Geranyl diphosphate (R01658, EC 2.5.1.1). Catalysed by geranylgeranyl diphosphate synthase, type II: ispA (L0Y14_06415).
(2) Geranyl diphosphate + Isopentenyl diphosphate => trans,trans-Farnesyl diphosphate. Geranyl diphosphate + Isopentenyl diphosphate <=> Diphosphate + trans,trans-Farnesyl diphosphate (R02003, EC 2.5.1.10). Catalysed by geranylgeranyl diphosphate synthase, type II: ispA.
(3) trans,trans-Farnesyl diphosphate + Isopentenyl diphosphate => Geranylgeranyl diphosphate. trans,trans-Farnesyl diphosphate + Isopentenyl diphosphate <=> Diphosphate + Geranylgeranyl diphosphate (R02061, EC 2.5.1.29). Catalysed by geranylgeranyl diphosphate synthase, type II: ispA.

Further reactions:
Acetyl-CoA <=> Acetoacetyl-CoA. 2 Acetyl-CoA <=> CoA + Acetoacetyl-CoA (R00238, EC 2.3.1.9). Catalysed by acetyl-CoA C-acetyltransferase: L0Y14_07380.
trans-Anhydromevalonate 5-phosphate => Isopentenyl phosphate. trans-Anhydromevalonate 5-phosphate <=> Isopentenyl phosphate + CO2 (R12895, EC 4.1.1.126). Catalysed by flavin prenyltransferase: L0Y14_14720.
1-Hydroxy-2-methyl-2-butenyl 4-diphosphate => Dimethylallyl diphosphate. Dimethylallyl diphosphate + 2 Oxidized ferredoxin + H2O <=> 1-Hydroxy-2-methyl-2-butenyl 4-diphosphate + 2 Reduced ferredoxin + 2 H+ (R08210, EC 1.17.7.4). Catalysed by 4-hydroxy-3-methylbut-2-en-1-yl diphosphate reductase: ispH.
trans,trans-Farnesyl diphosphate => all-trans-Octaprenyl diphosphate. trans,trans-Farnesyl diphosphate + 5 Isopentenyl diphosphate <=> all-trans-Octaprenyl diphosphate + 5 Diphosphate (R09248, EC 2.5.1.90). Catalysed by octaprenyl-diphosphate synthase: ispB (L0Y14_14115).
